Pentose phosphate pathway in Fonticula alba

Class: Carbohydrate degradation. Proteins placed by automatic annotation (unreviewed entries).

Other members. Genes: H696_04735 (A0A058Z2U6)
